Pathway: DNA replication - Candidatus Uabimicrobium amorphum
KEGG pathway uam03030
Organism: Candidatus Uabimicrobium amorphum (Prokaryotes > Bacteria > Planctomycetota > Uabimicrobium)
Derived from the reference map by orthology, which does not show that the pathway is active here.
Class: Genetic Information Processing > Replication and repair

## Genes
  UABAM_05617: DNA polymerase III subunit epsilon [K02342; EC 2.7.7.7]
  UABAM_03872: DNA-directed DNA polymerase [K02337; EC 2.7.7.7]
  UABAM_01442: DNA polymerase III subunit gamma/tau [K02343; EC 2.7.7.7]
  UABAM_04321: DNA polymerase III subunit gamma/tau [K02343; EC 2.7.7.7]
  UABAM_02035: DNA polymerase III subunit delta [K02340; EC 2.7.7.7]
  UABAM_03108: DNA polymerase III subunit beta [K02338; EC 2.7.7.7]
  UABAM_00168: replicative DNA helicase [K02314; EC 5.6.2.3]
  UABAM_05423: DNA primase [K02316; EC 2.7.7.101]
  UABAM_00170: single-stranded DNA-binding protein [K03111]
  UABAM_06641: single-stranded DNA-binding protein [K03111]
  UABAM_01486: single-stranded DNA-binding protein 1 [K03111]
  UABAM_02377: ribonuclease H [K03469; EC 3.1.26.4]
  UABAM_02090: ribonuclease [K03470; EC 3.1.26.4]
  UABAM_01926: DNA polymerase [K02335; EC 2.7.7.7]
  UABAM_06628: DNA ligase [K01972; EC 6.5.1.2]
